One subsystem of EMBL GEMs Legionella drancourtii LLAP12, a genome-scale metabolic model of Legionella drancourtii LLAP12: 50 reactions and 33 genes.
The model file names no subsystems; reactions are grouped by the subsystem or pathway that their identifiers have in BiGG, VMH, KEGG or MetaCyc, so a group may be only a fragment of its pathway.

reaction | equation | compartment | EC | gene rule | PMID
2 Phosphoglycolate transport inout via proton symport | H+ [extracellular space] + 2-Phosphoglycolate [extracellular space] ⇌ 2-Phosphoglycolate [cytosol] + H+ [cytosol] | several | - | - | -
ARB Dabc | ATP [cytosol] + H2O [cytosol] + D Arabinose [extracellular space] → ADP [cytosol] + H+ [cytosol] + Phosphate [cytosol] + D Arabinose [cytosol] | several | - | - | -
L-arabinose transport via proton symport | L-Arabinose [extracellular space] + H+ [extracellular space] ⇌ L-Arabinose [cytosol] + H+ [cytosol] | several | - | WP_006872344.1 | -
Beta Alanine transport in via proton symport | Beta-Alanine [extracellular space] + H+ [extracellular space] → Beta-Alanine [cytosol] + H+ [cytosol] | several | - | WP_006870310.1 | -
Calcium efflux  via ABC system | ATP [cytosol] + Calcium [cytosol] + H2O [cytosol] → ADP [cytosol] + H+ [cytosol] + Phosphate [cytosol] + Calcium [extracellular space] | several | 3.6.3, 3.6.3.8 | WP_006869515.1 | -
Cadmium transport out via ABC system | ATP [cytosol] + Cadmium [cytosol] + H2O [cytosol] → ADP [cytosol] + H+ [cytosol] + Phosphate [cytosol] + Cadmium [extracellular space] | several | 3.6.3.46 | WP_040535512.1 | -
Cadminum transport out via antiport | Cadmium [cytosol] + H+ [extracellular space] + Potassium [extracellular space] → H+ [cytosol] + Potassium [cytosol] + Cadmium [extracellular space] | several | - | WP_006871704.1 | -
Copper export via ATPase | ATP [cytosol] + Cu2+ [cytosol] + H2O [cytosol] → ADP [cytosol] + H+ [cytosol] + Phosphate [cytosol] + Cu2+ [extracellular space] | several | 3.6.3.4 | WP_006872089.1 or WP_040535088.1 or WP_040535312.1 | -
D-alanine transport via proton symport | D-Alanine [extracellular space] + H+ [extracellular space] ⇌ D-Alanine [cytosol] + H+ [cytosol] | several | - | WP_006871831.1 | -
D-serine transport via proton symport | H+ [extracellular space] + D-Serine [extracellular space] ⇌ H+ [cytosol] + D-Serine [cytosol] | several | - | WP_006871831.1 | -
Iron (II) transport via ABC system | ATP [cytosol] + H2O [cytosol] + Fe2+ [extracellular space] → ADP [cytosol] + Fe2+ [cytosol] + H+ [cytosol] + Phosphate [cytosol] | several | - | WP_006872048.1 or WP_040536260.1 | -
D galactose transport in via proton symport | D-Galactose [extracellular space] + H+ [extracellular space] → D-Galactose [cytosol] + H+ [cytosol] | several | - | WP_006872344.1 | -
D-galacturonate transport via proton symport, reversible | D-Galacturonate [extracellular space] + H+ [extracellular space] ⇌ D-Galacturonate [cytosol] + H+ [cytosol] | several | - | WP_006871279.1 or WP_085955952.1 | -
D-glucuronate transport via proton symport, reversible | D-Glucuronate [extracellular space] + H+ [extracellular space] ⇌ D-Glucuronate [cytosol] + H+ [cytosol] | several | - | WP_006871279.1 or WP_085955952.1 | -
L glutamate transport via proton symport  reversible | L-Glutamate [extracellular space] + H+ [extracellular space] ⇌ L-Glutamate [cytosol] + H+ [cytosol] | several | - | WP_006872382.1 | -
Na+/glutamate symport | L-Glutamate [extracellular space] + Sodium [extracellular space] → L-Glutamate [cytosol] + Sodium [cytosol] | several | - | WP_006872382.1 | -
Glycerol 3 phosphate transport in via proton symport | Glycerol 3-phosphate [extracellular space] + H+ [extracellular space] → Glycerol 3-phosphate [cytosol] + H+ [cytosol] | several | - | WP_006870837.1 | -
Glycine betaine transport via proton symport, reversible | Glycine betaine [extracellular space] + H+ [extracellular space] ⇌ Glycine betaine [cytosol] + H+ [cytosol] | several | - | - | -
Sn-Glycerol 3-phosphate transport via ABC system | ATP [cytosol] + H2O [cytosol] + Glycerol 3-phosphate [extracellular space] → ADP [cytosol] + Glycerol 3-phosphate [cytosol] + H+ [cytosol] + Phosphate [cytosol] | several | 3.6.3.20 | WP_006870661.1 and WP_006872793.1 and WP_006872794.1 and WP_040536510.1 | -
Hexadecanoate transport via proton symport | H+ [extracellular space] + Hexadecanoate (n-C16:0) [extracellular space] → H+ [cytosol] + Hexadecanoate (n-C16:0) [cytosol] | several | - | WP_006869050.1 | -
Hexadecanoate transport via proton symport | H+ [periplasm] + Hexadecanoate (n-C16:0) [periplasm] → H+ [cytosol] + Hexadecanoate (n-C16:0) [cytosol] | several | - | WP_006869050.1 or WP_006870232.1 | -
L histidine reversible transport via proton symport | H+ [extracellular space] + L-Histidine [extracellular space] ⇌ H+ [cytosol] + L-Histidine [cytosol] | several | - | WP_006870310.1 | -
Ydroxyphenylacetate transport in via proton symporter | H+ [extracellular space] + 4-Hydroxyphenylacetate [extracellular space] ⇌ H+ [cytosol] + 4-Hydroxyphenylacetate [cytosol] | several | - | - | -
Inositol transport in via proton symport | H+ [extracellular space] + Myo-Inositol [extracellular space] ⇌ H+ [cytosol] + Myo-Inositol [cytosol] | several | - | WP_006872344.1 | -
L-leucine transport via ABC system | ATP [cytosol] + H2O [cytosol] + L-Leucine [extracellular space] → ADP [cytosol] + H+ [cytosol] + L-Leucine [cytosol] + Phosphate [cytosol] | several | - | - | -
Malate transport via diffusion (periplasm to cytosol) | H+ [periplasm] + L-Malate [periplasm] ⇌ H+ [cytosol] + L-Malate [cytosol] | several | - | - | -
MAN6P transport inout via proton symport | H+ [extracellular space] + D-Mannose 6-phosphate [extracellular space] ⇌ H+ [cytosol] + D-Mannose 6-phosphate [cytosol] | several | - | - | -
L-methionine transport via ABC system | ATP [cytosol] + H2O [cytosol] + L-Methionine [extracellular space] → ADP [cytosol] + H+ [cytosol] + L-Methionine [cytosol] + Phosphate [cytosol] | several | - | WP_006870266.1 and WP_006870267.1 and WP_085955930.1 | -
Magnesium transport via ABC system | ATP [cytosol] + H2O [cytosol] + Magnesium [extracellular space] → ADP [cytosol] + H+ [cytosol] + Magnesium [cytosol] + Phosphate [cytosol] | several | 3.6.3.2 | WP_006871448.1 | -
Sodium proton antiporter (H:NA is 2) | Sodium [cytosol] + 2 H+ [extracellular space] → 2 H+ [cytosol] + Sodium [extracellular space] | several | - | WP_006871920.1 | -
Nickel transport via ABC system | ATP [cytosol] + H2O [cytosol] + Nickel [extracellular space] → ADP [cytosol] + H+ [cytosol] + Nickel [cytosol] + Phosphate [cytosol] | several | 3.6.3.24 | WP_006871444.1 and WP_006872067.1 | -
O-antigen unit (O5) translocase | H+ [periplasm] + Undecaprenyl diphosphate galactose-rhamnose-mannose-abequose-acetyl [cytosol] → H+ [cytosol] + Undecaprenyl diphosphate galactose-rhamnose-mannose-abequose-acetyl [periplasm] | several | - | - | -
O-antigen unit (O5) translocase | Undecaprenyl diphosphate galactose-rhamnose-mannose-abequose-acetyl [periplasm] → Undecaprenyl diphosphate galactose-rhamnose-mannose-abequose-acetyl [extracellular space] | several | - | - | -
Octadecanoate transport via proton symport | H+ [extracellular space] + Octadecanoate (n-C18:0) [extracellular space] → H+ [cytosol] + Octadecanoate (n-C18:0) [cytosol] | several | - | WP_006869050.1 | -
Octadecanoate transport via proton symport | H+ [periplasm] + Octadecanoate (n-C18:0) [periplasm] → H+ [cytosol] + Octadecanoate (n-C18:0) [cytosol] | several | - | WP_040534654.1 | -
Octadecenoate transport via proton symport | H+ [periplasm] + Octadecenoate (n-C18:1) [periplasm] → H+ [cytosol] + Octadecenoate (n-C18:1) [cytosol] | several | - | WP_040534654.1 | -
L phenylalanine reversible transport via proton symport | H+ [extracellular space] + L-Phenylalanine [extracellular space] ⇌ H+ [cytosol] + L-Phenylalanine [cytosol] | several | - | - | -
L serine reversible transport via proton symport | H+ [extracellular space] + L-Serine [extracellular space] ⇌ H+ [cytosol] + L-Serine [cytosol] | several | - | WP_006871315.1 | -
Sulfate transport in via proton symport | H+ [extracellular space] + Sulfate [extracellular space] → H+ [cytosol] + Sulfate [cytosol] | several | - | WP_006869280.1 or WP_006871167.1 | -
Spermidine transport via ABC system | ATP [cytosol] + H2O [cytosol] + Spermidine [extracellular space] → ADP [cytosol] + H+ [cytosol] + Phosphate [cytosol] + Spermidine [cytosol] | several | 3.6.3.31 | - | -
Sulfur diffusion | Sulfur [extracellular space] ⇌ Sulfur [cytosol] | several | - | none (spontaneous) | -
Thiamine transport via ABC system | ATP [cytosol] + H2O [cytosol] + Thiamin [extracellular space] → ADP [cytosol] + H+ [cytosol] + Phosphate [cytosol] + Thiamin [cytosol] | several | - | - | -
Trehalose transport via PEP:Pyr PTS | Phosphoenolpyruvate [cytosol] + Trehalose [extracellular space] → Pyruvate [cytosol] + Alpha,alpha'-Trehalose 6-phosphate [cytosol] | several | 2.7.1.69 | - | -
L tryptophan reversible transport via proton symport | H+ [extracellular space] + L-Tryptophan [extracellular space] ⇌ H+ [cytosol] + L-Tryptophan [cytosol] | several | - | - | -
Tetradecanoate transport via proton symport | H+ [extracellular space] + Tetradecanoate (n-C14:0) [extracellular space] → H+ [cytosol] + Tetradecanoate (n-C14:0) [cytosol] | several | - | WP_006869050.1 | -
L tyrosine reversible transport via proton symport | H+ [extracellular space] + L-Tyrosine [extracellular space] ⇌ H+ [cytosol] + L-Tyrosine [cytosol] | several | - | WP_006869127.1 | -
Citrate transport in via Co complex | Citrate [extracellular space] + Co2+ [extracellular space] + H+ [extracellular space] → Citrate [cytosol] + Co2+ [cytosol] + H+ [cytosol] | several | - | - | -
Cobalt (Co+2) transport via diffusion (extracellular to cytoplasm) | Co2+ [cytosol] ⇌ Co2+ [extracellular space] | several | - | - | -
Citrate transport in via Zn complex | Citrate [extracellular space] + H+ [extracellular space] + Zinc [extracellular space] → Citrate [cytosol] + H+ [cytosol] + Zinc [cytosol] | several | - | - | -
Zinc transport out via antiport | Zinc [cytosol] + H+ [extracellular space] + Potassium [extracellular space] → H+ [cytosol] + Potassium [cytosol] + Zinc [extracellular space] | several | - | WP_006871704.1 | -

Subsystem: Transport